Transport, Inner Membrane in Paenibacillus swuensis DY6
Subsystem of EMBL GEMs Paenibacillus swuensis DY6, a genome-scale metabolic model of Paenibacillus swuensis DY6. It holds 104 reactions and 44 genes.
The model file names no subsystems; reactions are grouped by the subsystem or pathway that their identifiers have in BiGG, VMH, KEGG or MetaCyc, so a group may be only a fragment of its pathway.

reaction | equation | compartment | EC | gene rule | PMID
12DGR140tipp: 1,2 diacylglycerol transport via flipping (periplasm to cytoplasm, n-C14:0) | 1,2-Diacyl-sn-glycerol (ditetradecanoyl, n-C14:0) [periplasm] => 1,2-Diacyl-sn-glycerol (ditetradecanoyl, n-C14:0) [cytosol] | several | - | - | -
12DGR180tipp: 1,2 diacylglycerol transport via flipping (periplasm to cytoplasm, n-C18:0) | 1,2-Diacyl-sn-glycerol (dioctadecanoyl, n-C18:0) [periplasm] => 1,2-Diacyl-sn-glycerol (dioctadecanoyl, n-C18:0) [cytosol] | several | - | - | -
2AGPA141tipp: 2-Acyl-sn-glycero-3-phosphatidate (n-C14:1) transporter via facilitated diffusion (periplasm) | 2-tetradec-7-enoyl-sn-glycerol 3-phosphate [periplasm] => 2-tetradec-7-enoyl-sn-glycerol 3-phosphate [cytosol] | several | - | - | -
2AGPE141tipp: 2-Acyl-sn-glycero-3-phosphoethanolamine (n-C14:1) transporter via facilitated diffusion (periplasm) | 2-Acyl-sn-glycero-3-phosphoethanolamine (n-C14:1) [periplasm] => 2-Acyl-sn-glycero-3-phosphoethanolamine (n-C14:1) [cytosol] | several | - | - | -
2AGPE160tipp: 2-Acyl-sn-glycero-3-phosphoethanolamine (n-C16:0) transporter via facilitated diffusion (periplasm) | 2-Acyl-sn-glycero-3-phosphoethanolamine (n-C16:0) [periplasm] => 2-Acyl-sn-glycero-3-phosphoethanolamine (n-C16:0) [cytosol] | several | - | - | -
2AGPE161tipp: 2-Acyl-sn-glycero-3-phosphoethanolamine (n-C16:1) transporter via facilitated diffusion (periplasm) | 2-Acyl-sn-glycero-3-phosphoethanolamine (n-C16:1) [periplasm] => 2-Acyl-sn-glycero-3-phosphoethanolamine (n-C16:1) [cytosol] | several | - | - | -
2AGPE180tipp: 2-Acyl-sn-glycero-3-phosphoethanolamine (n-C18:0) transporter via facilitated diffusion (periplasm) | 2-Acyl-sn-glycero-3-phosphoethanolamine (n-C18:0) [periplasm] => 2-Acyl-sn-glycero-3-phosphoethanolamine (n-C18:0) [cytosol] | several | - | - | -
2AGPG160tipp: 2-Acyl-sn-glycero-3-phosphoglycerol (n-C16:0) transporter via facilitated diffusion (periplasm) | 2-Acyl-sn-glycero-3-phosphoglycerol (n-C16:0) [periplasm] => 2-Acyl-sn-glycero-3-phosphoglycerol (n-C16:0) [cytosol] | several | - | - | -
2AGPG180tipp: 2-Acyl-sn-glycero-3-phosphoglycerol (n-C18:0) transporter via facilitated diffusion (periplasm) | 2-Acyl-sn-glycero-3-phosphoglycerol (n-C18:0) [periplasm] => 2-Acyl-sn-glycero-3-phosphoglycerol (n-C18:0) [cytosol] | several | - | - | -
3OXOADPt_pp: 3OXOADPt LPAREN pp RPAREN | H+ [periplasm] + 3-Oxoadipate [periplasm] <=> H+ [cytosol] + 3-Oxoadipate [cytosol] | several | - | - | -
4HOXPACt2pp: 4 hydroxyphenylacetate transport in via proton symport periplasm | H+ [periplasm] + 4-Hydroxyphenylacetate [periplasm] => H+ [cytosol] + 4-Hydroxyphenylacetate [cytosol] | several | - | WP_068609293.1 | -
4HTHRtrpp: 4-hydroxy-L-threonine transport | H+ [periplasm] + 4-Hydroxy-L-threonine [periplasm] <=> 4-Hydroxy-L-threonine [cytosol] + H+ [cytosol] | several | - | - | -
5DGLCNt2rpp: 5-Dehydro-D-gluconate transport via proton symport, reversible (periplasm) | 5-Dehydro-D-gluconate [periplasm] + H+ [periplasm] <=> 5-Dehydro-D-gluconate [cytosol] + H+ [cytosol] | several | - | - | -
ACGAptspp: N-Acetyl-D-glucosamine transport via PEP:Pyr PTS  (periplasm) | Phosphoenolpyruvate [cytosol] + N-Acetyl-D-glucosamine [periplasm] => N-Acetyl-D-glucosamine 6-phosphate [cytosol] + Pyruvate [cytosol] | several | - | WP_068606278.1 and WP_068606715.1 and WP_068608108.1 | -
ACt4pp: Na+/Acetate symport (periplasm) | Acetate [periplasm] + Sodium [periplasm] <=> Acetate [cytosol] + Sodium [cytosol] | several | - | - | -
ADEt2rpp: Adenine transport via proton symport (reversible) (periplasm) | Adenine [periplasm] + H+ [periplasm] <=> Adenine [cytosol] + H+ [cytosol] | several | - | WP_068603976.1 | -
ALAALAabcpp: D-alanyl-D-alanine (DalaDala) transport via ABC system (periplasm) | ATP [cytosol] + H2O [cytosol] + D-Alanyl-D-alanine [periplasm] => ADP [cytosol] + D-Alanyl-D-alanine [cytosol] + H+ [cytosol] + Phosphate [cytosol] | several | - | (WP_068603472.1 and WP_068604576.1 and WP_068604577.1 and WP_068604579.1 and WP_068604583.1) or (WP_068603533.1 and WP_068604576.1 and WP_068604577.1 and WP_068604579.1 and WP_068604583.1) or (WP_068603533.1 and WP_068604576.1 and WP_068604577.1 and WP_068604579.1 and WP_082882707.1) | -
BTOHt2rpp: Butanol transport via proton symport (periplasm) | H+ [periplasm] + Butanol [periplasm] <=> H+ [cytosol] + Butanol [cytosol] | several | - | - | -
BUTSO3abcpp: Butanesulfonate transport via ABC system (periplasm) | ATP [cytosol] + H2O [cytosol] + Butanesulfonate [periplasm] => ADP [cytosol] + Butanesulfonate [cytosol] + H+ [cytosol] + Phosphate [cytosol] | several | - | WP_068605745.1 and WP_068606814.1 and WP_082882492.1 | -
BUTt2rpp: Butyrate transport via proton symport, reversible (periplasm) | Butyrate (n-C4:0) [periplasm] + H+ [periplasm] <=> Butyrate (n-C4:0) [cytosol] + H+ [cytosol] | several | - | - | -
BZt1pp: Benzoate transport in via proton symport (periplasm) | H+ [periplasm] + Benzoate [periplasm] => H+ [cytosol] + Benzoate [cytosol] | several | - | WP_068611254.1 | -
CATECHOLtpp: Catechol transport via diffusion   periplasm | Catechol [periplasm] <=> Catechol [cytosol] | several | - | - | -
CGLYabcpp: L-Cysteinylglycine (Cys-Gly) transport via ABC system (periplasm) | ATP [cytosol] + H2O [cytosol] + Cys-Gly [periplasm] => ADP [cytosol] + Cys-Gly [cytosol] + H+ [cytosol] + Phosphate [cytosol] | several | - | (WP_068603472.1 and WP_068604576.1 and WP_068604577.1 and WP_068604579.1 and WP_068604583.1) or (WP_068603533.1 and WP_068604576.1 and WP_068604577.1 and WP_068604579.1 and WP_068604583.1) or (WP_068603533.1 and WP_068604576.1 and WP_068604577.1 and WP_068604579.1 and WP_082882707.1) | -
CHTBSptspp: Chitobiose transport via PEP:Pyr PTS (periplasm) | Phosphoenolpyruvate [cytosol] + N,N'-diacetylchitobiose [periplasm] => Diacetylchitobiose-6-phosphate [cytosol] + Pyruvate [cytosol] | several | - | WP_068608108.1 | -
CO2tpp: CO2 transporter via diffusion (periplasm) | CO2 [periplasm] <=> CO2 [cytosol] | several | - | none (spontaneous) | -
CRO4abcpp: Chromate transport via ABC system (periplasm) | ATP [cytosol] + H2O [cytosol] + Chromate [periplasm] => ADP [cytosol] + H+ [cytosol] + Phosphate [cytosol] + Chromate [cytosol] | several | - | WP_068605884.1 and WP_068608947.1 and WP_068608951.1 and WP_068608953.1 | -
CYStpp: L-cysteine export via facilitated transport | L-Cysteine [cytosol] => L-Cysteine [periplasm] | several | - | WP_068605882.1 | -
DALAt2pp: D-alanine transport in via proton symport (periplasm) | D-Alanine [periplasm] + H+ [periplasm] => D-Alanine [cytosol] + H+ [cytosol] | several | - | - | -
DARBt3ipp: D-arabinose transport via proton antiport (periplasm) | H+ [periplasm] + D Arabinose [cytosol] => H+ [cytosol] + D Arabinose [periplasm] | several | - | WP_068608115.1 | -
ETHSO3abcpp: Ethanesulfonate transport via ABC system (periplasm) | ATP [cytosol] + H2O [cytosol] + Ethanesulfonate [periplasm] => ADP [cytosol] + Ethanesulfonate [cytosol] + H+ [cytosol] + Phosphate [cytosol] | several | - | (WP_068605745.1 and WP_068606814.1 and WP_082882492.1) or (WP_068606810.1 and WP_068606814.1 and WP_082882492.1) | -
ETOHtrpp: Ethanol reversible transport via diffusion (periplasm) | Ethanol [periplasm] <=> Ethanol [cytosol] | several | - | none (spontaneous) | -
FACOAL50It2pp: Fatty-acid--CoA ligase (isovalerate transport via vectoral Co-A coupling) | ATP [cytosol] + Coenzyme A [cytosol] + H+ [periplasm] + 3-Methylbutanoic acid [periplasm] => AMP [cytosol] + H+ [cytosol] + Diphosphate [cytosol] + Isovaleryl-CoA [cytosol] | several | - | - | -
FRUptspp: D-fructose transport via PEP:Pyr PTS (periplasm) | Phosphoenolpyruvate [cytosol] + D-Fructose [periplasm] => D-Fructose 1-phosphate [cytosol] + Pyruvate [cytosol] | several | - | - | -
FRUURt2rpp: D-fructuronate transport via proton symport, reversible (periplasm) | D-Fructuronate [periplasm] + H+ [periplasm] <=> D-Fructuronate [cytosol] + H+ [cytosol] | several | - | - | -
G3PEabcpp: Sn-glycerol-3-phosphoethanolamine transport via ABC system (periplasm) | ATP [cytosol] + H2O [cytosol] + Sn-Glycero-3-phosphoethanolamine [periplasm] => ADP [cytosol] + Sn-Glycero-3-phosphoethanolamine [cytosol] + H+ [cytosol] + Phosphate [cytosol] | several | - | (WP_068603608.1 and WP_068606220.1 and WP_068609756.1 and WP_068609859.1) or (WP_068603608.1 and WP_068606220.1 and WP_068609859.1 and WP_068611171.1) or (WP_068606220.1 and WP_068609859.1 and WP_068610419.1 and WP_082882541.1) | -
G3PGabcpp: Sn-glycerol-3-phosphoglycerol transport via ABC system (periplasm) | ATP [cytosol] + H2O [cytosol] + Glycerophosphoglycerol [periplasm] => ADP [cytosol] + Glycerophosphoglycerol [cytosol] + H+ [cytosol] + Phosphate [cytosol] | several | - | (WP_068603608.1 and WP_068606220.1 and WP_068609756.1 and WP_068609859.1) or (WP_068603608.1 and WP_068606220.1 and WP_068609859.1 and WP_068611171.1) or (WP_068606220.1 and WP_068609859.1 and WP_068610419.1 and WP_082882541.1) | -
GALCTNLt2pp: L-galactonate transport via proton symport (periplasm) | L-Galactonate [periplasm] + H+ [periplasm] => L-Galactonate [cytosol] + H+ [cytosol] | several | - | - | -
GALURt2rpp: D-galacturonate transport via proton symport, reversible (periplasm) | D-Galacturonate [periplasm] + H+ [periplasm] <=> D-Galacturonate [cytosol] + H+ [cytosol] | several | - | - | -
GLCNt2rpp: D-gluconate transport via proton symport, reversible (periplasm) | D-Gluconate [periplasm] + H+ [periplasm] <=> D-Gluconate [cytosol] + H+ [cytosol] | several | - | - | -
GLCptspp: D-glucose transport via PEP:Pyr PTS (periplasm) | Phosphoenolpyruvate [cytosol] + D-Glucose [periplasm] => D-Glucose 6-phosphate [cytosol] + Pyruvate [cytosol] | several | - | WP_068606280.1 and WP_068606715.1 | -
GLCURt2rpp: D-glucuronate transport via proton symport, reversible (periplasm) | D-Glucuronate [periplasm] + H+ [periplasm] <=> D-Glucuronate [cytosol] + H+ [cytosol] | several | - | - | -
GLYC2Pabcpp: Sn-Glycerol 2-phosphate transport via ABC system (periplasm) | ATP [cytosol] + H2O [cytosol] + Glycerol 2-phosphate [periplasm] => ADP [cytosol] + Glycerol 2-phosphate [cytosol] + H+ [cytosol] + Phosphate [cytosol] | several | - | (WP_068603608.1 and WP_068606220.1 and WP_068609756.1 and WP_068609859.1) or (WP_068603608.1 and WP_068606220.1 and WP_068609859.1 and WP_068611171.1) | -
GLYC3Pabcpp: Sn-Glycerol 3-phosphate transport via ABC system (periplasm) | ATP [cytosol] + H2O [cytosol] + Glycerol 3-phosphate [periplasm] => ADP [cytosol] + Glycerol 3-phosphate [cytosol] + H+ [cytosol] + Phosphate [cytosol] | several | 3.6.3.20 | (WP_068603608.1 and WP_068606220.1 and WP_068609756.1 and WP_068609859.1) or (WP_068603608.1 and WP_068606220.1 and WP_068609859.1 and WP_068611171.1) or (WP_068606220.1 and WP_068609859.1 and WP_068610419.1 and WP_082882541.1) | -
GLYCtpp: Glycerol transport via channel (periplasm) | Glycerol [cytosol] <=> Glycerol [periplasm] | several | - | none (spontaneous) | -
GTHRDabc2pp: Glutathione export via ABC system (cytoplasm to periplasm) | ATP [cytosol] + Reduced glutathione [cytosol] + H2O [cytosol] => ADP [cytosol] + H+ [cytosol] + Phosphate [cytosol] + Reduced glutathione [periplasm] | several | - | WP_068606087.1 | -
GUAtpp: Guanine transport via diffusion (periplasm) | Guanine [periplasm] <=> Guanine [cytosol] | several | - | - | -
H2Otpp: H2O transport via diffusion (periplasm) | H2O [periplasm] <=> H2O [cytosol] | several | - | none (spontaneous) | -
H2tpp: Hydrogen transport diffusion (periplasm) | H2 [periplasm] <=> H2 [cytosol] | several | - | none (spontaneous) | -
HEXt2rpp: Hexanoate transport via proton symport, reversible (periplasm) | H+ [periplasm] + Hexanoate (n-C6:0) [periplasm] <=> H+ [cytosol] + Hexanoate (n-C6:0) [cytosol] | several | - | - | -
HISt2rpp: L-histidine reversible transport via proton symport (periplasm) | H+ [periplasm] + L-Histidine [periplasm] <=> H+ [cytosol] + L-Histidine [cytosol] | several | - | WP_082882709.1 | -
HYXNtpp: Hypoxanthine transport (periplasm) | Hypoxanthine [periplasm] <=> Hypoxanthine [cytosol] | several | - | - | -
ILEt2rpp: L-isoleucine reversible transport via proton symport (periplasm) | H+ [periplasm] + L-Isoleucine [periplasm] <=> H+ [cytosol] + L-Isoleucine [cytosol] | several | - | - | -
ISETACabcpp: Isethionate transport via ABC system (periplasm) | ATP [cytosol] + H2O [cytosol] + Isethionic acid [periplasm] => ADP [cytosol] + H+ [cytosol] + Isethionic acid [cytosol] + Phosphate [cytosol] | several | - | (WP_068605745.1 and WP_068606814.1 and WP_082882492.1) or (WP_068606810.1 and WP_068606814.1 and WP_082882492.1) | -
LEUt2rpp: L-leucine reversible transport via proton symport (periplasm) | H+ [periplasm] + L-Leucine [periplasm] <=> H+ [cytosol] + L-Leucine [cytosol] | several | - | - | -
MELIBt2pp: Melibiose transport in via symport (periplasm) | H+ [periplasm] + Melibiose [periplasm] => H+ [cytosol] + Melibiose [cytosol] | several | - | WP_068606100.1 | -
MEOHtrpp: Methanol reversible transport via diffusion (periplasm) | Methanol [periplasm] <=> Methanol [cytosol] | several | - | none (spontaneous) | -
MSO3abcpp: Methanesulfonate transport via ABC system (periplasm) | ATP [cytosol] + H2O [cytosol] + Methanesulfonate [periplasm] => ADP [cytosol] + H+ [cytosol] + Methanesulfonate [cytosol] + Phosphate [cytosol] | several | - | (WP_068605745.1 and WP_068606814.1 and WP_082882492.1) or (WP_068606810.1 and WP_068606814.1 and WP_082882492.1) | -
OXFOt4pp: Oxalate:Formate antiporter (periplasm) | Formate [cytosol] + Oxalate [periplasm] <=> Oxalate [cytosol] + Formate [periplasm] | several | - | - | -
PA120abcpp: Phosphatidate transport via ABC system (n-C12:0, periplasm) | ATP [cytosol] + H2O [cytosol] + 1,2-didodecanoyl-sn-glycerol 3-phosphate [cytosol] => ADP [cytosol] + H+ [cytosol] + Phosphate [cytosol] + 1,2-didodecanoyl-sn-glycerol 3-phosphate [periplasm] | several | - | WP_068604823.1 or WP_068605199.1 or WP_068609642.1 | -
PA140abcpp: Phosphatidate transport via ABC system (n-C14:0, periplasm) | ATP [cytosol] + H2O [cytosol] + 1,2-ditetradecanoyl-sn-glycerol 3-phosphate [cytosol] => ADP [cytosol] + H+ [cytosol] + Phosphate [cytosol] + 1,2-ditetradecanoyl-sn-glycerol 3-phosphate [periplasm] | several | - | WP_068604823.1 or WP_068605199.1 or WP_068609642.1 | -
PA141abcpp: Phosphatidate transport via ABC system (n-C14:1, periplasm) | ATP [cytosol] + H2O [cytosol] + 1,2-ditetradec-7-enoyl-sn-glycerol 3-phosphate [cytosol] => ADP [cytosol] + H+ [cytosol] + Phosphate [cytosol] + 1,2-ditetradec-7-enoyl-sn-glycerol 3-phosphate [periplasm] | several | - | WP_068604823.1 or WP_068605199.1 or WP_068609642.1 | -
PA160abcpp: Phosphatidate transport via ABC system (n-C16:0, periplasm) | ATP [cytosol] + H2O [cytosol] + 1,2-dihexadecanoyl-sn-glycerol 3-phosphate [cytosol] => ADP [cytosol] + H+ [cytosol] + Phosphate [cytosol] + 1,2-dihexadecanoyl-sn-glycerol 3-phosphate [periplasm] | several | - | WP_068604823.1 or WP_068605199.1 or WP_068609642.1 | -
PA161abcpp: Phosphatidate transport via ABC system (n-C16:1, periplasm) | ATP [cytosol] + H2O [cytosol] + 1,2-dihexadec-9-enoyl-sn-glycerol 3-phosphate [cytosol] => ADP [cytosol] + H+ [cytosol] + Phosphate [cytosol] + 1,2-dihexadec-9-enoyl-sn-glycerol 3-phosphate [periplasm] | several | - | WP_068604823.1 or WP_068605199.1 or WP_068609642.1 | -
PA180abcpp: Phosphatidate transport via ABC system (n-C18:0, periplasm) | ATP [cytosol] + H2O [cytosol] + 1,2-dioctadecanoyl-sn-glycerol 3-phosphate [cytosol] => ADP [cytosol] + H+ [cytosol] + Phosphate [cytosol] + 1,2-dioctadecanoyl-sn-glycerol 3-phosphate [periplasm] | several | - | WP_068604823.1 or WP_068605199.1 or WP_068609642.1 | -
PA181abcpp: Phosphatidate transport via ABC system (n-C18:1, periplasm) | ATP [cytosol] + H2O [cytosol] + 1,2-dioctadec-11-enoyl-sn-glycerol 3-phosphate [cytosol] => ADP [cytosol] + H+ [cytosol] + Phosphate [cytosol] + 1,2-dioctadec-11-enoyl-sn-glycerol 3-phosphate [periplasm] | several | - | WP_068604823.1 or WP_068605199.1 or WP_068609642.1 | -
PACt3: Phenylacetic acid transport via sodium symport MSF | Sodium [periplasm] + Phenylacetic acid [periplasm] <=> Sodium [cytosol] + Phenylacetic acid [cytosol] | several | - | - | -
PE120abcpp: Phosphatidylethanolamine transport via ABC system (n-C12:0, periplasm) | ATP [cytosol] + H2O [cytosol] + Phosphatidylethanolamine (didodecanoyl, n-C12:0) [cytosol] => ADP [cytosol] + H+ [cytosol] + Phosphate [cytosol] + Phosphatidylethanolamine (didodecanoyl, n-C12:0) [periplasm] | several | - | WP_068604823.1 or WP_068605199.1 or WP_068609642.1 | -
PE140abcpp: Phosphatidylethanolamine transport via ABC system (n-C14:0, periplasm) | ATP [cytosol] + H2O [cytosol] + Phosphatidylethanolamine (ditetradecanoyl, n-C14:0) [cytosol] => ADP [cytosol] + H+ [cytosol] + Phosphate [cytosol] + Phosphatidylethanolamine (ditetradecanoyl, n-C14:0) [periplasm] | several | - | WP_068604823.1 or WP_068605199.1 or WP_068609642.1 | -
PE141abcpp: Phosphatidylethanolamine transport via ABC system (n-C14:1, periplasm) | ATP [cytosol] + H2O [cytosol] + Phosphatidylethanolamine (ditetradec-7-enoyl, n-C14:1) [cytosol] => ADP [cytosol] + H+ [cytosol] + Phosphate [cytosol] + Phosphatidylethanolamine (ditetradec-7-enoyl, n-C14:1) [periplasm] | several | - | WP_068604823.1 or WP_068605199.1 or WP_068609642.1 | -
PE160abcpp: Phosphatidylethanolamine transport via ABC system (n-C16:0, periplasm) | ATP [cytosol] + H2O [cytosol] + Phosphatidylethanolamine (dihexadecanoyl, n-C16:0) [cytosol] => ADP [cytosol] + H+ [cytosol] + Phosphate [cytosol] + Phosphatidylethanolamine (dihexadecanoyl, n-C16:0) [periplasm] | several | - | WP_068604823.1 or WP_068605199.1 or WP_068609642.1 | -
PE161abcpp: Phosphatidylethanolamine transport via ABC system (n-C16:1, periplasm) | ATP [cytosol] + H2O [cytosol] + Phosphatidylethanolamine (dihexadec-9enoyl, n-C16:1) [cytosol] => ADP [cytosol] + H+ [cytosol] + Phosphate [cytosol] + Phosphatidylethanolamine (dihexadec-9enoyl, n-C16:1) [periplasm] | several | - | WP_068604823.1 or WP_068605199.1 or WP_068609642.1 | -
PE180abcpp: Phosphatidylethanolamine transport via ABC system (n-C18:0, periplasm) | ATP [cytosol] + H2O [cytosol] + Phosphatidylethanolamine (dioctadecanoyl, n-C18:0) [cytosol] => ADP [cytosol] + H+ [cytosol] + Phosphate [cytosol] + Phosphatidylethanolamine (dioctadecanoyl, n-C18:0) [periplasm] | several | - | WP_068604823.1 or WP_068605199.1 or WP_068609642.1 | -
PG120abcpp: Phosphatidylglycerol transport via ABC system (n-C12:0, periplasm) | ATP [cytosol] + H2O [cytosol] + Phosphatidylglycerol (didodecanoyl, n-C12:0) [cytosol] => ADP [cytosol] + H+ [cytosol] + Phosphate [cytosol] + Phosphatidylglycerol (didodecanoyl, n-C12:0) [periplasm] | several | - | WP_068604823.1 or WP_068605199.1 or WP_068609642.1 | -
PG140abcpp: Phosphatidylglycerol transport via ABC system (n-C14:0, periplasm) | ATP [cytosol] + H2O [cytosol] + Phosphatidylglycerol (ditetradecanoyl, n-C14:0) [cytosol] => ADP [cytosol] + H+ [cytosol] + Phosphate [cytosol] + Phosphatidylglycerol (ditetradecanoyl, n-C14:0) [periplasm] | several | - | WP_068604823.1 or WP_068605199.1 or WP_068609642.1 | -
PG160abcpp: Phosphatidylglycerol transport via ABC system (n-C16:0, periplasm) | ATP [cytosol] + H2O [cytosol] + Phosphatidylglycerol (dihexadecanoyl, n-C16:0) [cytosol] => ADP [cytosol] + H+ [cytosol] + Phosphate [cytosol] + Phosphatidylglycerol (dihexadecanoyl, n-C16:0) [periplasm] | several | - | WP_068604823.1 or WP_068605199.1 or WP_068609642.1 | -
PG161abcpp: Phosphatidylglycerol transport via ABC system (n-C16:1, periplasm) | ATP [cytosol] + H2O [cytosol] + Phosphatidylglycerol (dihexadec-9-enoyl, n-C16:1) [cytosol] => ADP [cytosol] + H+ [cytosol] + Phosphate [cytosol] + Phosphatidylglycerol (dihexadec-9-enoyl, n-C16:1) [periplasm] | several | - | WP_068604823.1 or WP_068605199.1 or WP_068609642.1 | -
PG180abcpp: Phosphatidylglycerol transport via ABC system (n-C18:0, periplasm) | ATP [cytosol] + H2O [cytosol] + Phosphatidylglycerol (dioctadecanoyl, n-C18:0) [cytosol] => ADP [cytosol] + H+ [cytosol] + Phosphate [cytosol] + Phosphatidylglycerol (dioctadecanoyl, n-C18:0) [periplasm] | several | - | WP_068604823.1 or WP_068605199.1 or WP_068609642.1 | -
PG181abcpp: Phosphatidylglycerol transport via ABC system (n-C18:1, periplasm) | ATP [cytosol] + H2O [cytosol] + Phosphatidylglycerol (dioctadec-11-enoyl, n-C18:1) [cytosol] => ADP [cytosol] + H+ [cytosol] + Phosphate [cytosol] + Phosphatidylglycerol (dioctadec-11-enoyl, n-C18:1) [periplasm] | several | - | WP_068604823.1 or WP_068605199.1 or WP_068609642.1 | -
PGP120abcpp: Phosphatidylglycerophosphate transport via ABC system (n-C12:0, periplasm) | ATP [cytosol] + H2O [cytosol] + Phosphatidylglycerophosphate (didodecanoyl, n-C12:0) [cytosol] => ADP [cytosol] + H+ [cytosol] + Phosphate [cytosol] + Phosphatidylglycerophosphate (didodecanoyl, n-C12:0) [periplasm] | several | - | WP_068604823.1 or WP_068605199.1 or WP_068609642.1 | -
PGP140abcpp: Phosphatidylglycerophosphate transport via ABC system (n-C14:0, periplasm) | ATP [cytosol] + H2O [cytosol] + Phosphatidylglycerophosphate (ditetradecanoyl, n-C14:0) [cytosol] => ADP [cytosol] + H+ [cytosol] + Phosphate [cytosol] + Phosphatidylglycerophosphate (ditetradecanoyl, n-C14:0) [periplasm] | several | - | WP_068604823.1 or WP_068605199.1 or WP_068609642.1 | -
PGP160abcpp: Phosphatidylglycerophosphate transport via ABC system (n-C16:0, periplasm) | ATP [cytosol] + H2O [cytosol] + Phosphatidylglycerophosphate (dihexadecanoyl, n-C16:0) [cytosol] => ADP [cytosol] + H+ [cytosol] + Phosphate [cytosol] + Phosphatidylglycerophosphate (dihexadecanoyl, n-C16:0) [periplasm] | several | - | WP_068604823.1 or WP_068605199.1 or WP_068609642.1 | -
PGP161abcpp: Phosphatidylglycerophosphate transport via ABC system (n-C16:1, periplasm) | ATP [cytosol] + H2O [cytosol] + Phosphatidylglycerophosphate (dihexadec-9-enoyl, n-C16:1) [cytosol] => ADP [cytosol] + H+ [cytosol] + Phosphate [cytosol] + Phosphatidylglycerophosphate (dihexadec-9-enoyl, n-C16:1) [periplasm] | several | - | WP_068604823.1 or WP_068605199.1 or WP_068609642.1 | -
PGP180abcpp: Phosphatidylglycerophosphate transport via ABC system (n-C18:0, periplasm) | ATP [cytosol] + H2O [cytosol] + Phosphatidylglycerophosphate (dioctadecanoyl, n-C18:0) [cytosol] => ADP [cytosol] + H+ [cytosol] + Phosphate [cytosol] + Phosphatidylglycerophosphate (dioctadecanoyl, n-C18:0) [periplasm] | several | - | WP_068604823.1 or WP_068605199.1 or WP_068609642.1 | -
PGP181abcpp: Phosphatidylglycerophosphate transport via ABC system (n-C18:1, periplasm) | ATP [cytosol] + H2O [cytosol] + Phosphatidylglycerophosphate (dioctadec-11-enoyl, n-C18:1) [cytosol] => ADP [cytosol] + H+ [cytosol] + Phosphate [cytosol] + Phosphatidylglycerophosphate (dioctadec-11-enoyl, n-C18:1) [periplasm] | several | - | WP_068604823.1 or WP_068605199.1 or WP_068609642.1 | -
PPAt4pp: Na+/Propionate symporter (periplasm) | Sodium [periplasm] + Propionate (n-C3:0) [periplasm] => Sodium [cytosol] + Propionate (n-C3:0) [cytosol] | several | - | - | -
PPOHt2pp: Propanol transport in via proton symport (periplasm) | H+ [periplasm] + 1-Propanol [periplasm] => H+ [cytosol] + 1-Propanol [cytosol] | several | - | - | -
PROGLYabcpp: L-Prolinylglycine (Pro-Gly) transport via ABC system (periplasm) | ATP [cytosol] + H2O [cytosol] + L-Prolinylglycine [periplasm] => ADP [cytosol] + H+ [cytosol] + Phosphate [cytosol] + L-Prolinylglycine [cytosol] | several | - | (WP_068603472.1 and WP_068604576.1 and WP_068604577.1 and WP_068604579.1 and WP_068604583.1) or (WP_068603533.1 and WP_068604576.1 and WP_068604577.1 and WP_068604579.1 and WP_068604583.1) or (WP_068603533.1 and WP_068604576.1 and WP_068604577.1 and WP_068604579.1 and WP_082882707.1) | -
PTRCabcpp: Putrescine transport via ABC system (periplasm) | ATP [cytosol] + H2O [cytosol] + Putrescine [periplasm] => ADP [cytosol] + H+ [cytosol] + Phosphate [cytosol] + Putrescine [cytosol] | several | 3.6.3.31 | WP_082882276.1 | -
RIBabcpp: D-ribose transport via ABC system (periplasm) | ATP [cytosol] + H2O [cytosol] + D-Ribose [periplasm] => ADP [cytosol] + H+ [cytosol] + Phosphate [cytosol] + D-Ribose [cytosol] | several | 3.6.3.17 | WP_082882779.1 | -
SALCHS4abcpp: Salmochelin S4 transport via ABC system periplasm | ATP [cytosol] + H2O [cytosol] + Salmochelin-S4 [cytosol] => ADP [cytosol] + H+ [cytosol] + Phosphate [cytosol] + Salmochelin-S4 [periplasm] | several | - | WP_068608640.1 | -
SALCptspp: Salicin transport via PEPPyr  periplasm | Phosphoenolpyruvate [cytosol] + Salicin [periplasm] => Pyruvate [cytosol] + Salicin 6-phosphate [cytosol] | several | - | - | -
SO3abcpp: Sulfite transport via ABC system (periplasm) | ATP [cytosol] + H2O [cytosol] + Sulfite [periplasm] => ADP [cytosol] + H+ [cytosol] + Phosphate [cytosol] + Sulfite [cytosol] | several | - | WP_068605884.1 and WP_068608947.1 and WP_068608951.1 and WP_068608953.1 | -
SPMDt3pp: Spermidine transport out via proton antiport (periplasm) | Spermidine [cytosol] + H+ [periplasm] => H+ [cytosol] + Spermidine [periplasm] | several | - | WP_068608016.1 | -
SULFACabcpp: Sulfoacetate transport via ABC system (periplasm) | ATP [cytosol] + H2O [cytosol] + Sulfoacetate [periplasm] => ADP [cytosol] + H+ [cytosol] + Phosphate [cytosol] + Sulfoacetate [cytosol] | several | - | WP_068605745.1 and WP_068606814.1 and WP_082882492.1 | -
TAURabcpp: Taurine transport via ABC system (periplasm) | ATP [cytosol] + H2O [cytosol] + Taurine [periplasm] => ADP [cytosol] + H+ [cytosol] + Phosphate [cytosol] + Taurine [cytosol] | several | 3.6.3.36 | WP_068606810.1 and WP_068606814.1 and WP_082882492.1 | -
TOLtpp: Toluene transport via diffusion | Toluene [periplasm] <=> Toluene [cytosol] | several | - | - | -
TYRt2rpp: L-tyrosine reversible transport via proton symport (periplasm) | H+ [periplasm] + L-Tyrosine [periplasm] <=> H+ [cytosol] + L-Tyrosine [cytosol] | several | - | WP_082882709.1 | -
URAt2pp: Uracil transport in via proton symport (periplasm) | H+ [periplasm] + Uracil [periplasm] => H+ [cytosol] + Uracil [cytosol] | several | - | WP_068607502.1 | -
VALt2rpp: L-valine reversible transport via proton symport (periplasm) | H+ [periplasm] + L-Valine [periplasm] <=> H+ [cytosol] + L-Valine [cytosol] | several | - | - | -
XYLUt2pp: L-xylulose transport in via proton symport (periplasm) | H+ [periplasm] + L-Xylulose [periplasm] => H+ [cytosol] + L-Xylulose [cytosol] | several | - | - | -
ABUTt2pp: 4-aminobutyrate transport in via proton symport (periplasm) | 4-Aminobutanoate [periplasm] + H+ [periplasm] => 4-Aminobutanoate [cytosol] + H+ [cytosol] | several | - | WP_082882709.1 | -
GLUABUTt7pp: 4-aminobutyrate/glutamate antiport (periplasm) | 4-Aminobutanoate [cytosol] + L-Glutamate [periplasm] <=> L-Glutamate [cytosol] + 4-Aminobutanoate [periplasm] | several | - | - | -
LYSt2pp: L-lysine transport in via proton symport (periplasm) | H+ [periplasm] + L-Lysine [periplasm] => H+ [cytosol] + L-Lysine [cytosol] | several | - | WP_068606952.1 | -
LYSt3pp: L-lysine transport out via proton antiport (cytoplasm to periplasm) | L-Lysine [cytosol] + H+ [periplasm] => H+ [cytosol] + L-Lysine [periplasm] | several | - | WP_068604323.1 | -

Genes: WP_068609293.1, WP_082882709.1, WP_068606278.1, WP_068606715.1, WP_068608108.1, WP_068603976.1, WP_068603472.1, WP_068604576.1, WP_068604577.1, WP_068604579.1, WP_068604583.1, WP_068603533.1, WP_082882707.1, WP_068605745.1, WP_068606814.1, WP_082882492.1, WP_068611254.1, WP_068605884.1, WP_068608947.1, WP_068608951.1, WP_068608953.1, WP_068605882.1, WP_068608115.1, WP_068606810.1, WP_068603608.1, WP_068606220.1, WP_068609756.1, WP_068609859.1, WP_068611171.1, WP_068610419.1, WP_082882541.1, WP_068606280.1, WP_068606087.1, WP_068606952.1, WP_068604323.1, WP_068606100.1, WP_068604823.1, WP_068605199.1, WP_068609642.1, WP_082882276.1, WP_082882779.1, WP_068608640.1, WP_068608016.1, WP_068607502.1